Organism: Acetobacter pasteurianus NBRC 3278. Proteins placed by automatic annotation (unreviewed entries).

Sub-pathway: FAD from FMN
Step 1 of 1: FAD synthase (EC 2.7.7.2); riboflavin kinase (EC 2.7.1.26). Genes: ribF (NBRC3278_0695, A0A401X1C6)
  FMN + ATP + H(+) = FAD + diphosphate [RHEA:17237]
  riboflavin + ATP = FMN + ADP + H(+) [RHEA:14357]

Pathway: FAD biosynthesis (cofactor biosynthesis) in Acetobacter pasteurianus NBRC 3278.
